EMBL GEMs Komagataeibacter medellinensis NBRC 3288: Polyprenyl Metabolism
Organism: Komagataeibacter medellinensis NBRC 3288
3 reactions and 2 genes.
The model file names no subsystems; reactions are grouped by the subsystem or pathway that their identifiers have in BiGG, VMH, KEGG or MetaCyc, so a group may be only a fragment of its pathway.

reaction | equation | compartment | EC | gene rule | PMID
Decaprenyl synthase | Farnesyl diphosphate + 7 Isopentenyl diphosphate → 7 Diphosphate + All trans Decaprenyl diphosphate | cytosol | 2.5.1.91 | WP_041247435.1 | -
Undecaprenyl-diphosphate synthase | Isopentenyl diphosphate + All trans Decaprenyl diphosphate → Diphosphate + Undecaprenyl diphosphate | cytosol | - | WP_041247435.1 | -
2C-methyl-D-erythritol 2,4 cyclodiphosphate dehydratase | 2-C-methyl-D-erythritol 2,4-cyclodiphosphate + H+ → 1-hydroxy-2-methyl-2-(E)-butenyl 4-diphosphate + H2O | cytosol | - | WP_014104562.1 | -